Organism: Pan paniscus
Source: Rat Genome Database Pathway Ontology annotations
Evidence codes: ISO sequence orthology

Genes annotated directly: ISO from SMPDB (5):
- CYP2B6 (cytochrome P450 family 2 subfamily B member 6)
- CYP3A4 (cytochrome P450 family 3 subfamily A member 4)
- LOC100988273 (cytochrome P450 2D6-like)
- SLC22A1 (solute carrier family 22 member 1)
- ABCC2 (ATP binding cassette subfamily C member 2)

Pathway: tramadol pharmacokinetics pathway
The pathway of processing - absorption, distribution, metabolism or elimination - of tramadol, an analgesic used in the treatment of pain. Genetic variations can result in changes in the availability of the drug.
Identifier: PW:0001099
Parent terms: is a tramadol drug pathway
